Organism: Helianthus annuus
Source: MapMan bin assignment (PLAZA 5.0)

Subcomplex (6):
HanXRQChr01g0020751, HanXRQChr02g0039511, HanXRQChr02g0048711, HanXRQChr08g0232911, HanXRQChr10g0319491, HanXRQChr12g0381871

MRNA adaptor activities (8):
HanXRQChr08g0227521 HanXRQChr06g0175781 HanXRQChr15g0483181 HanXRQChr14g0458301 HanXRQChr14g0444691 HanXRQChr13g0415351 HanXRQChr14g0454021 HanXRQChr03g0083441

Helicase (3):
HanXRQChr16g0510851, HanXRQChr11g0353631, HanXRQChr16g0500441

UAP56-associated mRNA factor (4):
HanXRQChr07g0195981 HanXRQChr14g0453431 HanXRQChr09g0239521 HanXRQChr07g0195971

Regulatory mRNA factor (2):
HanXRQChr08g0229401, HanXRQChr12g0361531

Regulatory mRNA factor (5):
HanXRQChr08g0225031, HanXRQChr09g0242351, HanXRQChr12g0365801, HanXRQChr16g0526491, HanXRQChr17g0565571

MapMan bin: RNA processing > messenger ribonucleoparticle (mRNP) export > TREX/THO mRNP trafficking complex
Identifier: 16.10.1
Parent bin: RNA processing > messenger ribonucleoparticle (mRNP) export
Child terms with annotated genes: RNA processing > messenger ribonucleoparticle (mRNP) export > TREX/THO mRNP trafficking complex > THO subcomplex (6); RNA processing > messenger ribonucleoparticle (mRNP) export > TREX/THO mRNP trafficking complex > mRNA export adaptor activities (8); RNA processing > messenger ribonucleoparticle (mRNP) export > TREX/THO mRNP trafficking complex > helicase (UAP56) (3); RNA processing > messenger ribonucleoparticle (mRNP) export > TREX/THO mRNP trafficking complex > UAP56-associated mRNA export factor (MOS11) (4); RNA processing > messenger ribonucleoparticle (mRNP) export > TREX/THO mRNP trafficking complex > regulatory mRNA export factor (SDE5) (2); RNA processing > messenger ribonucleoparticle (mRNP) export > TREX/THO mRNP trafficking complex > regulatory mRNA export factor (ZC11A) (5)
